Pentose and glucuronate interconversions in Gemella sanguinis ATCC700632
Subsystem of AGORA2 Gemella sanguinis ATCC700632, a genome-scale metabolic model of Gemella sanguinis ATCC700632, version 2.01. It holds 4 reactions and 3 genes.
Reactions are grouped by the subsystem they have in other AGORA2 strains.

- L-arabinose <=> L-Ribulose in the cytoplasm. L-arabinose isomerase (EC 5.3.1.4), encoded by g.241224.CDS.1326. MetaNetX MNXR5440.
- ATP + D-ribulose 5-phosphate(2-) <=> ADP + H+ + D-Ribulose 1,5-bisphosphate in the cytoplasm. ATP:D-ribulose-5-phosphate 1-phosphotransferase (EC 2.7.1.19), encoded by g.241224.CDS.136. MetaNetX MNXR8268.
- L-Ribulose 5-phosphate <=> D-xylulose 5-phosphate(2-) in the cytoplasm. L-ribulose-phosphate 4-epimerase (EC 5.1.3.4), no gene assigned. MetaNetX MNXR4588.
- aldehydo-D-xylose <=> D-xylulose in the cytoplasm. xylose isomerase (EC 5.3.1.5), encoded by g.241224.CDS.282. MetaNetX MNXR93714.